Pathway: Glycerophospholipid metabolism - Desertifilum tharense
KEGG pathway dtb00564
Organism: Desertifilum tharense (Prokaryotes > Bacteria > Cyanobacteriota > Desertifilum)
Derived from the reference map by orthology, which does not show that the pathway is active here.
Only part of this genome's gene assignments is listed here.
Class: Metabolism > Lipid metabolism

Reactions
- sn-Glycerol 3-phosphate => 1-Acyl-sn-glycerol 3-phosphate. Acyl phosphate + sn-Glycerol 3-phosphate <=> 1-Acyl-sn-glycerol 3-phosphate + Orthophosphate (R12241, EC 2.3.1.275). Catalysed by acyl phosphate:glycerol-3-phosphate acyltransferase: plsY (BH720_004505).
